Ascorbate and aldarate metabolism in Phascolarctos cinereus
Subsystem of 38626 (GEMsforTrophicLevels), a genome-scale metabolic model of Phascolarctos cinereus. It holds 16 reactions and 13 genes.

- hydroxide + monodehydroascorbate → dehydroascorbic acid + H2O in the cytosol. HMR_6393, no gene assigned. PMID 11160563.
- ascorbate + lipoic acid ⇌ dehydroascorbic acid + dihydrolipoate in the cytosol. HMR_6394 (EC 1.8.5.-), no gene assigned. PMID 11160563.
- dehydroascorbic acid + H+ + NADPH → ascorbate + NADP+ in the cytosol. HMR_6396, encoded by ENSPCIG00000005421 or ENSPCIG00000019060 or GLRX2 or ENSPCIG00000029879 or GLRX.
- ascorbate + 2 H+ + 2 O2- → dehydroascorbic acid + 2 H2O2 in the cytosol. HMR_8619, no gene assigned.
- dehydroascorbic acid + 2 GSH → ascorbate + GSSG in the cytosol. HMR_8620, no gene assigned.
- dehydroascorbic acid + H2O → 2,3-diketo-L-gulonate in the cytosol. HMR_8621, no gene assigned.
- 2,3-diketo-L-gulonate + H2O → CO2 + L-lyxonate in the cytosol. HMR_8622, no gene assigned.
- 2,3-diketo-L-gulonate + H2O → CO2 + L-xylonate in the cytosol. HMR_8623, no gene assigned.
- 2,3-diketo-L-gulonate + H2O2 → 2 H+ + oxalate + threonate in the cytosol. HMR_8624, no gene assigned.
- 2,3-diketo-L-gulonate + H2O → H+ + L-erythrulose + oxalate in the cytosol. HMR_8625, no gene assigned.
- H2O + lipoyllysine ⇌ lipoic acid + lysine in the cytosol. HMR_6405 (EC 3.1.1.13), encoded by CEL or LOC110198964. PMID 2502979.
- D-glucurono-6,3-lactone + H2O ⇌ glucuronate + H+ in the endoplasmic reticulum. HMR_8345, no gene assigned.
- H2O + L-gulono-1,4-lactone ⇌ H+ + L-gulonate in the endoplasmic reticulum. HMR_8346, encoded by LOC110212829.
- D-glucurono-6,3-lactone + H+ + NADPH ⇌ L-gulono-1,4-lactone + NADP+ in the cytosol. HMR_8348, no gene assigned.
- L-gulono-1,4-lactone + O2 ⇌ H2O2 + L-xylo-Hexulonolactone in the cytosol. L-gulono-1,4-lactone:oxygen 2-oxidoreductase (EC 1.1.3.8), no gene assigned.
- D-glucurono-6,3-lactone + 2 H2O + NAD+ → D-glucarate + 3 H+ + NADH in the cytosol. HMR_8349 (EC 1.2.1.3), encoded by ALDH7A1 or ENSPCIG00000006739 or ALDH2 or ALDH3A2 or ALDH9A1.